EMBL GEMs Photobacterium ganghwense DSM 22954: Glycerolipid metabolism
Organism: Photobacterium ganghwense DSM 22954
3 reactions and 4 genes.
The model file names no subsystems; reactions are grouped by the subsystem or pathway that their identifiers have in BiGG, VMH, KEGG or MetaCyc, so a group may be only a fragment of its pathway.

1. Alcohol dehydrogenase  glycerol  NADP, EC 1.1.1.72
   D-Glyceraldehyde + H+ + Nicotinamide adenine dinucleotide phosphate - reduced => Glycerol + Nicotinamide adenine dinucleotide phosphate  (cytosol)
   Genes: WP_047886470.1

2. Dihydroxyacetone kinase, EC 2.7.1.29
   ATP + Dihydroxyacetone => ADP + Dihydroxyacetone phosphate + H+  (cytosol)
   Genes: WP_047886562.1

3. D-Glyceraldehyde dehydrogenase, EC 1.2.1.3
   D-Glyceraldehyde + H2O + Nicotinamide adenine dinucleotide => (R)-Glycerate + 2 H+ + Nicotinamide adenine dinucleotide - reduced  (cytosol)
   Genes: WP_047885111.1 or WP_047885537.1

Genes: WP_047886470.1, WP_047886562.1, WP_047885111.1, WP_047885537.1